Organism: Paxillus rubicundulus Ve08.2h10. Proteins placed by automatic annotation (unreviewed entries).

Sub-pathway: dUMP from dCTP (dUTP route)
Step 2 of 2: dUTP diphosphatase (EC 3.6.1.23). Genes: PAXRUDRAFT_821840 (A0A0D0DN55)
  dUTP + H2O = dUMP + diphosphate + H(+) [RHEA:10248]

Pathway: dUMP biosynthesis (pyrimidine metabolism) in Paxillus rubicundulus Ve08.2h10.
